Organism: Asparagus officinalis
Source: MapMan bin assignment (PLAZA 5.0)

CCT chaperonin complex (9):
evm.TU.AsparagusV1_01.3286.V1.1, evm.TU.AsparagusV1_02.2049.V1.1, evm.TU.AsparagusV1_05.96.V1.1, evm.TU.AsparagusV1_06.1213.V1.1, evm.TU.AsparagusV1_07.1536.V1.1, evm.TU.AsparagusV1_07.1801.V1.1, evm.TU.AsparagusV1_08.1049.V1.1, evm.TU.AsparagusV1_08.2824.V1.1, evm.TU.AsparagusV1_08.3113.V1.1

Prefoldin co-chaperone complex (4):
evm.TU.AsparagusV1_01.48.V1.1, evm.TU.AsparagusV1_02.2201.V1.1, evm.TU.AsparagusV1_03.584.V1.1, evm.TU.AsparagusV1_04.1692.V1.1

Post-CCT pathway (9):
evm.TU.AsparagusV1_02.520.V1.1, evm.TU.AsparagusV1_03.1815.V1.1, evm.TU.AsparagusV1_03.2464.V1.1, evm.TU.AsparagusV1_04.2876.V1.1, evm.TU.AsparagusV1_04.3143.V1.1, evm.TU.AsparagusV1_04.528.V1.1, evm.TU.AsparagusV1_10.275.V1.1, evm.TU.AsparagusV1_10.276.V1.1, evm.TU.AsparagusV1_10.852.V1.1

MapMan bin: Cytoskeleton organisation > actin and tubulin folding
Identifier: 20.3
Parent bin: Cytoskeleton organisation
Child terms with annotated genes: Cytoskeleton organisation > actin and tubulin folding > CCT chaperonin folding complex (9); Cytoskeleton organisation > actin and tubulin folding > Prefoldin co-chaperone complex (4); Cytoskeleton organisation > actin and tubulin folding > post-CCT Tubulin folding pathway (9)
